One subsystem of Aeromonas_bestiarum_S6_bc6_testmultiplegenomes (TheMEMOLab/SalmonMicrobialGenomeAtlas_SMGA), a genome-scale metabolic model of Aeromonas bestiarum: 21 reactions and 20 genes.
The model file names no subsystems; reactions are grouped by the subsystem or pathway that their identifiers have in BiGG, VMH, KEGG or MetaCyc, so a group may be only a fragment of its pathway.

- H2O + S-Adenosyl-L-homocysteine <-> Adenosine + L-Homocysteine in the cytosol. S Adenosyl L homocysteine hydrolase (EC 3.3.1.1), encoded by Aeromonas_bestiarum_S6_bc6__testmultiplegenomes.RAST.CDS.2040.
- L-Homocysteine + 5-Methyltetrahydrofolate <-> L-Methionine + 5,6,7,8-Tetrahydrofolate in the cytosol. 5 Methyltetrahydrofolate L homocysteine S methyltransferase (EC 2.1.1.13), encoded by Aeromonas_bestiarum_S6_bc6__testmultiplegenomes.RAST.CDS.4000.
- ATP + H2O + L-Methionine -> H+ + Phosphate + Diphosphate + S-Adenosyl-L-methionine in the cytosol. ATP L methionine S adenosyltransferase (EC 2.5.1.6), encoded by Aeromonas_bestiarum_S6_bc6__testmultiplegenomes.RAST.CDS.2396.
- H2O + L-Methionine <-> Ammonium + 2-Oxobutanoate + Methanethiol in the cytosol. L methionine methanethiol lyase deaminating2 oxobutanoate forming (EC 4.4.1.11), encoded by Aeromonas_bestiarum_S6_bc6__testmultiplegenomes.RAST.CDS.906.
- L-Homocysteine + 5mthglu <-> L-Methionine + thglu in the cytosol. 5 Methyltetrahydropteroyltri L glutamate L homocysteine S methyltransferase (EC 2.1.1.14), encoded by Aeromonas_bestiarum_S6_bc6__testmultiplegenomes.RAST.CDS.916.
- H2O + L-Methionine + Oxidized thioredoxin <-> Reduced thioredoxin + L-Methionine Sulfoxide in the cytosol. L methionine oxidized thioredoxin S oxidoreductase (EC 1.8.4.13, 1.8.4.14), encoded by (Aeromonas_bestiarum_S6_bc6__testmultiplegenomes.RAST.CDS.2140 or Aeromonas_bestiarum_S6_bc6__testmultiplegenomes.RAST.CDS.1604) or Aeromonas_bestiarum_S6_bc6__testmultiplegenomes.RAST.CDS.1233.
- O Acetyl L homoserine + Thiosulfate + Reduced thioredoxin -> H+ + L-Homocysteine + Acetate + Sulfite + Oxidized thioredoxin in the cytosol. O acetyl L homoserine acetate lyase L homocysteine forming, encoded by Aeromonas_bestiarum_S6_bc6__testmultiplegenomes.RAST.CDS.4081.
- O-Acetyl-L-serine + Thiosulfate <-> H+ + Acetate + S-Sulfo-L-cysteine in the cytosol. O3 Acetyl L serine acetate lyase adding hydrogen sulfide (EC 2.5.1.47, 2.5.1.48), encoded by Aeromonas_bestiarum_S6_bc6__testmultiplegenomes.RAST.CDS.2187.
- L-Cysteine + O Acetyl L homoserine <-> H+ + Acetate + L-Cystathionine in the cytosol. O Acetyl L homoserine succinate lyase adding cysteine (EC 2.5.1.48), encoded by Aeromonas_bestiarum_S6_bc6__testmultiplegenomes.RAST.CDS.3058.
- L-Cysteine + O Acetyl L homoserine <-> H+ + Acetate + L-Cystathionine in the cytosol. RXN 721d, encoded by Aeromonas_bestiarum_S6_bc6__testmultiplegenomes.RAST.CDS.3058.
- L-Cysteine + O-Succinyl-L-homoserine <-> H+ + Succinate + L-Cystathionine in the cytosol. O Succinyl L homoserine succinate lyase adding cysteine (EC 2.5.1.48, 4.2.99.9), encoded by Aeromonas_bestiarum_S6_bc6__testmultiplegenomes.RAST.CDS.3058 or Aeromonas_bestiarum_S6_bc6__testmultiplegenomes.RAST.CDS.4081.
- H2O + S-Adenosyl-L-homocysteine <-> Adenine + S-Ribosyl-L-homocysteine in the cytosol. S Adenosyl L homocysteine homocysteinylribohydrolase (EC 3.2.2.9), encoded by Aeromonas_bestiarum_S6_bc6__testmultiplegenomes.RAST.CDS.1913.
- H2O + 5-Methylthioadenosine <-> Adenine + 5-Methylthio-D-ribose in the cytosol. Methylthioadenosine methylthioribohydrolase (EC 3.2.2.16, 3.2.2.9), encoded by Aeromonas_bestiarum_S6_bc6__testmultiplegenomes.RAST.CDS.1913 and Aeromonas_bestiarum_S6_bc6__testmultiplegenomes.RAST.CDS.1913.
- Acetyl-CoA + L-Serine -> Coenzyme A + O-Acetyl-L-serine in the cytosol. acetyl CoA L serine O acetyltransferase (EC 2.3.1.30), encoded by Aeromonas_bestiarum_S6_bc6__testmultiplegenomes.RAST.CDS.3762.
- O-Acetyl-L-serine + Hydrogen sulfide -> Acetate + L-Cysteine in the cytosol. O3 acetyl L serine hydrogen sulfide 2 amino 2 carboxyethyltransferase (EC 2.5.1.47, 2.5.1.65), encoded by Aeromonas_bestiarum_S6_bc6__testmultiplegenomes.RAST.CDS.2187 or Aeromonas_bestiarum_S6_bc6__testmultiplegenomes.RAST.CDS.2291.
- 2-Oxoglutarate + L-Cysteine <-> L-Glutamate + Mercaptopyruvate in the cytosol. L Cysteine 2 oxoglutarate aminotransferase (EC 2.6.1.1, 2.6.1.3), encoded by Aeromonas_bestiarum_S6_bc6__testmultiplegenomes.RAST.CDS.636 or Aeromonas_bestiarum_S6_bc6__testmultiplegenomes.RAST.CDS.4381 or Aeromonas_bestiarum_S6_bc6__testmultiplegenomes.RAST.CDS.4200.
- Hydrogen sulfide + O Acetyl L homoserine -> L-Homocysteine + Acetate in the cytosol. O acetyl L homoserine hydrogen sulfide S 3 amino 3 carboxypropyltransferase (EC 2.5.1.49, 4.2.99.10), encoded by Aeromonas_bestiarum_S6_bc6__testmultiplegenomes.RAST.CDS.4081.
- Succinyl-CoA + L-Homoserine -> Coenzyme A + O-Succinyl-L-homoserine in the cytosol. Succinyl CoA L homoserine O succinyltransferase (EC 2.3.1.46), encoded by Aeromonas_bestiarum_S6_bc6__testmultiplegenomes.RAST.CDS.4063.
- H2O + O-Succinyl-L-homoserine -> H+ + Ammonium + Succinate + 2-Oxobutanoate in the cytosol. O Succinyl L homoserine succinate lyase deaminating 2 oxobutanoate forming (EC 2.5.1.48, 4.3.1.-), encoded by Aeromonas_bestiarum_S6_bc6__testmultiplegenomes.RAST.CDS.3058.
- Hydrogen sulfide + O-Succinyl-L-homoserine -> L-Homocysteine + Succinate in the cytosol. O4 succinyl L homoserine hydrogen sulfide S 3 amino 3 carboxypropyltransferase (EC 2.5.1.-, 2.5.1.48), encoded by Aeromonas_bestiarum_S6_bc6__testmultiplegenomes.RAST.CDS.3058 or Aeromonas_bestiarum_S6_bc6__testmultiplegenomes.RAST.CDS.4081.
- Putrescine + S-Adenosylmethioninamine -> H+ + 5-Methylthioadenosine + Spermidine in the cytosol. S adenosylmethioninamine putrescine 3 aminopropyltransferase (EC 2.5.1.16), encoded by Aeromonas_bestiarum_S6_bc6__testmultiplegenomes.RAST.CDS.714 or Aeromonas_bestiarum_S6_bc6__testmultiplegenomes.RAST.CDS.3847.

Genes: Aeromonas_bestiarum_S6_bc6__testmultiplegenomes.RAST.CDS.2396, Aeromonas_bestiarum_S6_bc6__testmultiplegenomes.RAST.CDS.2040, Aeromonas_bestiarum_S6_bc6__testmultiplegenomes.RAST.CDS.1913, Aeromonas_bestiarum_S6_bc6__testmultiplegenomes.RAST.CDS.3762, Aeromonas_bestiarum_S6_bc6__testmultiplegenomes.RAST.CDS.906, Aeromonas_bestiarum_S6_bc6__testmultiplegenomes.RAST.CDS.636, Aeromonas_bestiarum_S6_bc6__testmultiplegenomes.RAST.CDS.4381, Aeromonas_bestiarum_S6_bc6__testmultiplegenomes.RAST.CDS.4200, Aeromonas_bestiarum_S6_bc6__testmultiplegenomes.RAST.CDS.2187, Aeromonas_bestiarum_S6_bc6__testmultiplegenomes.RAST.CDS.2291, Aeromonas_bestiarum_S6_bc6__testmultiplegenomes.RAST.CDS.4000, Aeromonas_bestiarum_S6_bc6__testmultiplegenomes.RAST.CDS.3058, Aeromonas_bestiarum_S6_bc6__testmultiplegenomes.RAST.CDS.4081, Aeromonas_bestiarum_S6_bc6__testmultiplegenomes.RAST.CDS.4063, Aeromonas_bestiarum_S6_bc6__testmultiplegenomes.RAST.CDS.714, Aeromonas_bestiarum_S6_bc6__testmultiplegenomes.RAST.CDS.3847, Aeromonas_bestiarum_S6_bc6__testmultiplegenomes.RAST.CDS.916, Aeromonas_bestiarum_S6_bc6__testmultiplegenomes.RAST.CDS.2140, Aeromonas_bestiarum_S6_bc6__testmultiplegenomes.RAST.CDS.1604, Aeromonas_bestiarum_S6_bc6__testmultiplegenomes.RAST.CDS.1233

Subsystem: Cysteine and methionine metabolism